Organism: Mycobacterium longobardum. Proteins placed by automatic annotation (unreviewed entries).

Sub-pathway: L-glutamate from L-proline
Step 2 of 2: L-glutamate gamma-semialdehyde dehydrogenase (EC 1.2.1.88). Genes: AWC16_17245 (A0A1X1YDI1)
  L-glutamate 5-semialdehyde + NAD(+) + H2O = L-glutamate + NADH + 2 H(+) [RHEA:30235]

Pathway: L-proline degradation into L-glutamate (amino-acid degradation) in Mycobacterium longobardum.
